Purine catabolism in Parabacteroides distasonis ERR2221168
Subsystem of AGORA2 Parabacteroides distasonis ERR2221168, a genome-scale metabolic model of Parabacteroides distasonis ERR2221168, version 2.01. It holds 10 reactions and 9 genes.
Reactions are grouped by the subsystem they have in other AGORA2 strains.

1. 5aizc decarboxylase (5AIZCDC), EC 4.1.1.21
   5-amino-1-(5-phospho-D-ribosyl)imidazole-4-carboxylate + H+ => 5-amino-1-(5-phospho-D-ribosyl)imidazole + CO2  (cytoplasm)
   Genes: (unknown gene and ERR2221168.contigs.RAST.CDS.2590) or ERR2221168.contigs.RAST.CDS.2590
   MetaNetX MNXR81638

2. adenosine hydrolase (ADNUC), EC 3.2.2.8
   Adenosine + H2O => Adenine + D-ribose  (cytoplasm)
   Genes: ERR2221168.contigs.RAST.CDS.2831
   MetaNetX MNXR68287

3. Purine-Nucleoside Phosphorylase (Deoxyadenosine) (PUNP2), EC 2.4.2.1
   2-deoxyadenosine + phosphate <=> 2-Deoxy-D-ribose 1-phosphate + Adenine  (cytoplasm)
   Genes: ERR2221168.contigs.RAST.CDS.4079 or ERR2221168.contigs.RAST.CDS.3253
   Rhea 27745; KEGG R02557; MetaNetX MNXR103344

4. Purine-Nucleoside Phosphorylase (Deoxyguanosine) (PUNP4), EC 2.4.2.1, 2.4.2.4
   Deoxyguanosine + phosphate <=> 2-Deoxy-D-ribose 1-phosphate + Guanine  (cytoplasm)
   Genes: ERR2221168.contigs.RAST.CDS.3253 or ERR2221168.contigs.RAST.CDS.4079
   Rhea 27741; KEGG R01969; MetaNetX MNXR103346

5. Purine-Nucleoside Phosphorylase (Deoxyinosine) (PUNP6), EC 2.4.2.1, 2.4.2.4
   Deoxyinosine + phosphate <=> 2-Deoxy-D-ribose 1-phosphate + Hypoxanthine  (cytoplasm)
   Genes: ERR2221168.contigs.RAST.CDS.3253 or ERR2221168.contigs.RAST.CDS.4079
   Rhea 27753; KEGG R02748; MetaNetX MNXR103348

6. Purine-Nucleoside Phosphorylase (Inosine) (PUNP5), EC 2.4.2.1, 2.4.2.15
   Inosine + phosphate <=> Hypoxanthine + alpha-D-Ribose 1-phosphate  (cytoplasm)
   Genes: ERR2221168.contigs.RAST.CDS.3253 or ERR2221168.contigs.RAST.CDS.4079
   Rhea 27649; KEGG R01863; MetaNetX MNXR103347

7. Purine-Nucleoside Phosphorylase (Guanosine) (PUNP3), EC 2.4.2.1, 2.4.2.15
   Guanosine + phosphate <=> Guanine + alpha-D-Ribose 1-phosphate  (cytoplasm)
   Genes: ERR2221168.contigs.RAST.CDS.4079 or ERR2221168.contigs.RAST.CDS.3253
   Rhea 13236; KEGG R02147; MetaNetX MNXR103345

8. Guanine Deaminase (GUAD), EC 3.5.4.3
   Guanine + H2O + H+ => Ammonium + Xanthine  (cytoplasm)
   Genes: ERR2221168.contigs.RAST.CDS.4038
   Rhea 14668; KEGG R01676; MetaNetX MNXR100464

9. Xanthine phosphoribosyltransferase, reversible (XPPTr), EC 2.4.2.22, 2.4.2.8
   Diphosphate + Xanthosine 5-phosphate <=> 5-Phospho-alpha-D-ribose 1-diphosphate + Xanthine  (cytoplasm)
   Genes: ERR2221168.contigs.RAST.CDS.521 or ERR2221168.contigs.RAST.CDS.2091
   MetaNetX MNXR70076

10. 5-Nucleotidase (IMP) (NTD11), EC 3.1.3.5, 3.1.3.99
   H2O + IMP => Inosine + phosphate  (cytoplasm)
   Genes: ERR2221168.contigs.RAST.CDS.1329 or ERR2221168.contigs.RAST.CDS.364
   Rhea 27721; KEGG R01126; MetaNetX MNXR102030